Organism: Croceicoccus naphthovorans. Proteins placed by automatic annotation (unreviewed entries).

Sub-pathway: 2-hydroxy-3-oxobutyl phosphate from D-ribulose 5-phosphate
Step 1 of 1: 3,4-dihydroxy-2-butanone-4-phosphate synthase (EC 4.1.99.12). Genes: AB433_04865 (A0A0G3XFP6), ribB (AB433_07035, A0A0G3XMD9)
  D-ribulose 5-phosphate = (2S)-2-hydroxy-3-oxobutyl phosphate + formate + H(+) [RHEA:18457]

Sub-pathway: 5-amino-6-(D-ribitylamino)uracil from GTP
Step 1 of 4: GTP cyclohydrolase II (EC 3.5.4.25). Genes: ribA (AB433_16885, A0A0G3XMS8)
  GTP + 4 H2O = 2,5-diamino-6-hydroxy-4-(5-phosphoribosylamino)-pyrimidine + formate + 2 phosphate + 3 H(+) [RHEA:23704]

Sub-pathway: riboflavin from 2-hydroxy-3-oxobutyl phosphate and 5-amino-6-(D-ribitylamino)uracil
Step 1 of 2: 6,7-dimethyl-8-ribityllumazine synthase (EC 2.5.1.78). Genes: ribH (AB433_07030, A0A0G3XHC9)
  (2S)-2-hydroxy-3-oxobutyl phosphate + 5-amino-6-(D-ribitylamino)uracil = 6,7-dimethyl-8-(1-D-ribityl)lumazine + phosphate + 2 H2O + H(+) [RHEA:26152]

Not placed at a step:
Other members. Genes: AB433_00515 (A0A0G3XII5)

Pathway: riboflavin biosynthesis (cofactor biosynthesis) in Croceicoccus naphthovorans.
